Organism: Mus musculus (translated from human by orthology)

Regulation collected from pathway and interaction resources:
Map3k14 (Mitogen-activated protein kinase kinase kinase 14) acts on [this gene product] [PhosphoPoint, SPIKE; PMID 14743216, 17145710]
Tbk1 (Serine/threonine-protein kinase TBK1) acts on [this gene product] [PhosphoPoint, SPIKE; PMID 14743216, 17145710]
Signalling regulators without a cited paper, each activates [this gene product]: Eif1, Eif1a, Eif1ax, Eif2s2, Eif5, Eif5b, Eif6, Rps6kb1 [Wang]
Ar (Androgen receptor) regulates transcription of [this gene product] [HTRIdb; PMID 20610535]
Foxp3 (Forkhead box protein P3) regulates transcription of [this gene product] [HTRIdb; PMID 20554955]
Myc (Myc proto-oncogene protein) induces transcription of [this gene product] [ENCODE-proximal, TFactS; PMID 11085504]
Binding partners, no direction known: Rpl11 [HINT, Wang; PMID 23636399, 25901680, 25957688, 27665925, 29143818, 31080011, 31160784, 32268098, 32680882, 32687489, 33009412, 35271311, 36259929, 37020024, 37992713, 38227611]; Rps15 [HINT, Wang; PMID 23636399, 25901680, 25957688, 26155016, 27665925, 28723557, 28732596, 29143818, 29401259, 29875412, 31080011, 31160784, 32268098, 32680882, 32687489, 32744497, 32883864, 32908316, 32995777, 33009412, 33208940, 33289941, 33908345, 35489072, 35732735, 36259929, 36321656, 36951107, 37020024, 37733586, 37802027, 37992713, 38227611, 38287194, 38641729]; Rps19 [HINT, Wang; PMID 23636399, 25901680, 25957688, 26155016, 27665925, 28723557, 28732596, 29143818, 29875412, 31080011, 31160784, 32268098, 32680882, 32687489, 32744497, 32883864, 32908316, 32995777, 33009412, 33208940, 33289941, 33908345, 33961781, 35489072, 35732735, 36259929, 36321656, 36951107, 37020024, 37733586, 37802027, 37992713, 38227611, 38287194, 38641729]; Rps2 [HINT, Wang; PMID 33961781, 35271311]; Rps25 [HINT, Wang; PMID 23636399, 25901680, 25957688, 26155016, 27665925, 28723557, 28732596, 29143818, 29401259, 29875412, 31080011, 31160784, 32268098, 32680882, 32687489, 32744497, 32883864, 32908316, 32995777, 33009412, 33208940, 33289941, 33908345, 35489072, 35732735, 36259929, 36321656, 36951107, 37020024, 37733586, 37802027, 37992713, 38227611, 38287194, 38641729]

Target: Rps18
Identifier: P62270
Protein name: Small ribosomal subunit protein uS13